Transport in Thiomicrospira microaerophila ASL8 2
Subsystem of EMBL GEMs Thiomicrospira microaerophila ASL8 2, a genome-scale metabolic model of Thiomicrospira microaerophila ASL8 2. It holds 35 reactions and 25 genes.
The model file names no subsystems; reactions are grouped by the subsystem or pathway that their identifiers have in BiGG, VMH, KEGG or MetaCyc, so a group may be only a fragment of its pathway.

reaction | equation | compartment | EC | gene rule | PMID
4-hydroxy-L-threonine transport | 4-Hydroxy-L-threonine [extracellular space] <-> 4-Hydroxy-L-threonine [periplasm] | several | - | WP_044409634.1 | -
5 Methylthio D ribose transport inout via proton symport | 5-Methylthio-D-ribose [extracellular space] + H+ [extracellular space] <-> 5-Methylthio-D-ribose [cytosol] + H+ [cytosol] | several | - | - | -
Adenosine transport in via proton symport | Adenosine [extracellular space] + H+ [extracellular space] -> Adenosine [cytosol] + H+ [cytosol] | several | - | - | -
L aspartate reversible transport via proton symport | L-Aspartate [extracellular space] + H+ [extracellular space] <-> L-Aspartate [cytosol] + H+ [cytosol] | several | - | WP_044411607.1 | -
Calcium efflux  via ABC system | ATP [cytosol] + Calcium [cytosol] + H2O [cytosol] -> ADP [cytosol] + H+ [cytosol] + Phosphate [cytosol] + Calcium [extracellular space] | several | 3.6.3, 3.6.3.8 | WP_044406814.1 | -
Cadminum transport out via antiport | Cadmium [cytosol] + H+ [extracellular space] + Potassium [extracellular space] -> H+ [cytosol] + Potassium [cytosol] + Cadmium [extracellular space] | several | - | - | -
Citrate transport in via Ni complex | Citrate [extracellular space] + H+ [extracellular space] + Nickel [extracellular space] -> Citrate [cytosol] + H+ [cytosol] + Nickel [cytosol] | several | - | - | -
Cobalt (Co+2) transport via diffusion (extracellular to cytoplasm) | Co2+ [cytosol] <-> Co2+ [extracellular space] | several | - | - | -
Copper export via ATPase | ATP [cytosol] + Cu2+ [cytosol] + H2O [cytosol] -> ADP [cytosol] + H+ [cytosol] + Phosphate [cytosol] + Cu2+ [extracellular space] | several | 3.6.3.4 | WP_044407497.1 or WP_044413768.1 | -
L cystine transport via ABC system | ATP [cytosol] + H2O [cytosol] + L-Cystathionine [extracellular space] -> ADP [cytosol] + L-Cystathionine [cytosol] + H+ [cytosol] + Phosphate [cytosol] | several | - | - | -
Dodecanoate transport via proton symport | Dodecanoate (n-C12:0) [periplasm] + H+ [periplasm] -> Dodecanoate (n-C12:0) [cytosol] + H+ [cytosol] | several | - | - | -
1-deoxy-d-xyluose transport | 1-deoxy-D-xylulose [extracellular space] <-> 1-deoxy-D-xylulose [periplasm] | several | - | WP_044409634.1 | -
Iron (II) transport via ABC system | ATP [cytosol] + H2O [cytosol] + Fe2+ [extracellular space] -> ADP [cytosol] + Fe2+ [cytosol] + H+ [cytosol] + Phosphate [cytosol] | several | - | WP_044407755.1 or (WP_044411501.1 and WP_052501633.1) | -
Iron (III) transport via ABC system | ATP [cytosol] + H2O [cytosol] + Fe3+ [extracellular space] -> ADP [cytosol] + Fe3+ [cytosol] + H+ [cytosol] + Phosphate [cytosol] | several | 3.6.3.30 | WP_044411501.1 and WP_052501633.1 | -
D-fructose transport via PEP:Pyr PTS | Phosphoenolpyruvate [cytosol] + D-Fructose [extracellular space] -> D-Fructose 1-phosphate [cytosol] + Pyruvate [cytosol] | several | - | - | -
D-fructose transport in via proton symport (periplasm) | D-Fructose [periplasm] + H+ [periplasm] -> D-Fructose [cytosol] + H+ [cytosol] | several | - | - | -
L glutamate transport via proton symport  reversible | L-Glutamate [extracellular space] + H+ [extracellular space] <-> L-Glutamate [cytosol] + H+ [cytosol] | several | - | WP_044411607.1 | -
Na+/glutamate symport | L-Glutamate [extracellular space] + Sodium [extracellular space] -> L-Glutamate [cytosol] + Sodium [cytosol] | several | - | WP_044411607.1 | -
Glycine betaine transport via proton symport, reversible | Glycine betaine [extracellular space] + H+ [extracellular space] <-> Glycine betaine [cytosol] + H+ [cytosol] | several | - | WP_044414155.1 | -
Hexadecanoate transport via proton symport | H+ [periplasm] + Hexadecanoate (n-C16:0) [periplasm] -> H+ [cytosol] + Hexadecanoate (n-C16:0) [cytosol] | several | - | WP_044410691.1 | -
Ydroxyphenylacetate transport in via proton symporter | H+ [extracellular space] + 4-Hydroxyphenylacetate [extracellular space] <-> H+ [cytosol] + 4-Hydroxyphenylacetate [cytosol] | several | - | - | -
Inositol transport in via proton symport | H+ [extracellular space] + Myo-Inositol [extracellular space] <-> H+ [cytosol] + Myo-Inositol [cytosol] | several | - | - | -
Maltose transport via ABC system | ATP [cytosol] + H2O [cytosol] + Maltose [extracellular space] -> ADP [cytosol] + H+ [cytosol] + Maltose [cytosol] + Phosphate [cytosol] | several | 3.6.3.19 | - | -
Magnesium transport in/out via permease (no H+) | Magnesium [extracellular space] -> Magnesium [cytosol] | several | - | WP_044407380.1 | -
Manganese transport via ABC system | ATP [cytosol] + H2O [cytosol] + Mn2+ [extracellular space] -> ADP [cytosol] + H+ [cytosol] + Mn2+ [cytosol] + Phosphate [cytosol] | several | 3.6.3.35 | WP_044411560.1 and WP_044411562.1 and WP_044411564.1 and WP_044411566.1 | -
Ammonia ireversible transport (periplasm) | H+ [periplasm] + Ammonium [periplasm] -> H+ [cytosol] + Ammonium [cytosol] | several | - | WP_044407351.1 or WP_052501372.1 | -
O-antigen unit (O5) translocase | H+ [periplasm] + Undecaprenyl diphosphate galactose-rhamnose-mannose-abequose-acetyl [cytosol] -> H+ [cytosol] + Undecaprenyl diphosphate galactose-rhamnose-mannose-abequose-acetyl [periplasm] | several | - | - | -
O-antigen unit (O5) translocase | Undecaprenyl diphosphate galactose-rhamnose-mannose-abequose-acetyl [periplasm] -> Undecaprenyl diphosphate galactose-rhamnose-mannose-abequose-acetyl [extracellular space] | several | - | - | -
Octadecanoate transport via proton symport | H+ [periplasm] + Octadecanoate (n-C18:0) [periplasm] -> H+ [cytosol] + Octadecanoate (n-C18:0) [cytosol] | several | - | WP_044408804.1 | -
Octadecenoate transport via proton symport | H+ [periplasm] + Octadecenoate (n-C18:1) [periplasm] -> H+ [cytosol] + Octadecenoate (n-C18:1) [cytosol] | several | - | WP_044408804.1 | -
PACt2r | H+ [extracellular space] + Phenylacetic acid [extracellular space] <-> H+ [cytosol] + Phenylacetic acid [cytosol] | several | - | - | -
Phosphate transport in/out via three Na+ symporter | 3 Sodium [extracellular space] + Phosphate [extracellular space] -> 3 Sodium [cytosol] + Phosphate [cytosol] | several | - | WP_044408752.1 | -
Ferredoxin:NAD oxidoreductase ( 2 protons traslocation) | 3 H+ [cytosol] + NAD+ [cytosol] + Ferredoxin (reduced form 4:2) [cytosol] -> NADH [cytosol] + 2 H+ [extracellular space] + Ferredoxin (oxidized form 4:2) [cytosol] | several | - | WP_044410528.1 and WP_044410531.1 and WP_044410534.1 and WP_044410537.1 and WP_052501535.1 and WP_052501536.1 | -
Sulfur diffusion | Sulfur [extracellular space] <-> Sulfur [cytosol] | several | - | none (spontaneous) | -
Tetradecanoate transport via proton symport | H+ [periplasm] + Tetradecanoate (n-C14:0) [periplasm] -> H+ [cytosol] + Tetradecanoate (n-C14:0) [cytosol] | several | - | - | -